AMP biosynthesis via salvage pathway in Mangrovibacter phragmitis

Class: Purine metabolism. Proteins placed by automatic annotation (unreviewed entries).

Sub-pathway: AMP from ADP
Step 1 of 1: adenylate kinase (EC 2.7.4.3). Genes: adk (A9B99_11470, A0A1B7L134)
  AMP + ATP = 2 ADP [RHEA:12973]

Sub-pathway: AMP from adenine
Step 1 of 1: adenine phosphoribosyltransferase (EC 2.4.2.7). Genes: apt (A9B99_11445, A0A1B7L0Z0)
  AMP + diphosphate = 5-phospho-alpha-D-ribose 1-diphosphate + adenine [RHEA:16609]
